# RNA biosynthesis > RNA polymerase II-dependent transcription > RNA polymerase-II phosphorylation/dephosphorylation > CTDK-I protein kinase complex > T-class cyclin regulatory component

Organism: Panicum hallii
Source: MapMan bin assignment (PLAZA 5.0)

Genes assigned to this bin (2):
- Pahal.3G429500
- Pahal.4G255900

Identifier: 15.3.2.1.2
Parent bin: RNA biosynthesis > RNA polymerase II-dependent transcription > RNA polymerase-II phosphorylation/dephosphorylation > CTDK-I protein kinase complex
